# Chlorocyclohexane and chlorobenzene degradation - Dickeya poaceiphila
KEGG pathway dic00361
Organism: Dickeya poaceiphila (Prokaryotes > Bacteria > Enterobacteria > Dickeya)
Projected from a reference pathway through KEGG orthologs, so not all of it need apply to this organism.
Class: Metabolism > Xenobiotics biodegradation and metabolism

## Reactions
2,5-Dichloro-carboxymethylenebut-2-en-4-olide => 2,5-Dichloro-4-oxohex-2-enedioate. 2,5-Dichloro-carboxymethylenebut-2-en-4-olide + H2O <=> 2,5-Dichloro-4-oxohex-2-enedioate (R06835, EC 3.1.1.45). Catalysed by carboxymethylenebutenolidase: Dpoa569_003745.
Chloroacetic acid => Glycolate. Chloroacetic acid + H2O <=> Glycolate + Hydrochloric acid (R05287, EC 3.8.1.2). Catalysed by 2-haloacid dehalogenase: Dpoa569_001193.
cis-2-Chloro-4-carboxymethylenebut-2-en-1,4-olide => 2-Chloromaleylacetate. cis-2-Chloro-4-carboxymethylenebut-2-en-1,4-olide + H2O <=> 2-Chloromaleylacetate (R05511, EC 3.1.1.45). Catalysed by carboxymethylenebutenolidase: Dpoa569_003745.
trans-4-Carboxymethylenebut-2-en-4-olide => 2-Maleylacetate. trans-4-Carboxymethylenebut-2-en-4-olide + H2O <=> 2-Maleylacetate (R06838, EC 3.1.1.45). Catalysed by carboxymethylenebutenolidase: Dpoa569_003745.
cis-4-Carboxymethylenebut-2-en-4-olide => 2-Maleylacetate. cis-4-Carboxymethylenebut-2-en-4-olide + H2O <=> 2-Maleylacetate (R03893, EC 3.1.1.45). Catalysed by carboxymethylenebutenolidase: Dpoa569_003745.
Protoanemonin => cis-Acetylacrylate. Protoanemonin + H2O <=> cis-Acetylacrylate (R05510, EC 3.1.1.45). Catalysed by carboxymethylenebutenolidase: Dpoa569_003745.
2,3,5-Trichlorodienelactone => 2,3,5-Trichloromaleylacetate. 2,3,5-Trichlorodienelactone + H2O <=> 2,3,5-Trichloromaleylacetate (R09136, EC 3.1.1.45). Catalysed by carboxymethylenebutenolidase: Dpoa569_003745.
